Adenosylcobalamin biosynthesis in Azospirillum humicireducens

Class: Cofactor biosynthesis. Proteins placed by automatic annotation (unreviewed entries).

Sub-pathway: cob(II)yrinate a,c-diamide from sirohydrochlorin (anaerobic route)
Step 6 of 10: cobalt-precorrin-5B (C(1))-methyltransferase (EC 2.1.1.195). Genes: cbiD (A6A40_26595, A0A2R4VVZ8)
  Co-precorrin-5B + S-adenosyl-L-methionine = Co-precorrin-6A + S-adenosyl-L-homocysteine [RHEA:26285]
Step 10 of 10: cobyrinate a,c-diamide synthase (glutamine-hydrolyzing) (EC 6.3.5.11). Genes: cbiA (A6A40_26585, A0A2R4VVV0)
  cob(II)yrinate + 2 L-glutamine + 2 ATP + 2 H2O = cob(II)yrinate a,c diamide + 2 L-glutamate + 2 ADP + 2 phosphate + 2 H(+) [RHEA:26289]

Sub-pathway: adenosylcobalamin from cob(II)yrinate a,c-diamide
Step 2 of 7: corrinoid adenosyltransferase (EC 2.5.1.17). Genes: A6A40_13935 (A0A160JIE8)
  2 cob(II)yrinate a,c diamide + reduced [electron-transfer flavoprotein] + 2 ATP = 2 adenosylcob(III)yrinate a,c-diamide + 2 triphosphate + oxidized [electron-transfer flavoprotein] + 3 H(+) [RHEA:11528]
  2 cob(II)alamin + reduced [electron-transfer flavoprotein] + 2 ATP = 2 adenosylcob(III)alamin + 2 triphosphate + oxidized [electron-transfer flavoprotein] + 3 H(+) [RHEA:28671]
Step 2 of 7: corrinoid adenosyltransferase (EC 2.5.1.17). Genes: cobO (A6A40_05635, A0A168Y492)
  2 cob(II)alamin + reduced [electron-transfer flavoprotein] + 2 ATP = 2 adenosylcob(III)alamin + 2 triphosphate + oxidized [electron-transfer flavoprotein] + 3 H(+) [RHEA:28671]
  2 cob(II)yrinate a,c diamide + reduced [electron-transfer flavoprotein] + 2 ATP = 2 adenosylcob(III)yrinate a,c-diamide + 2 triphosphate + oxidized [electron-transfer flavoprotein] + 3 H(+) [RHEA:11528]
Step 5 of 7: adenosylcobinamide-phosphate guanylyltransferase (EC 2.7.7.62); adenosylcobinamide kinase (EC 2.7.1.156). Genes: A6A40_05640 (A0A160JF00)
  adenosylcob(III)inamide phosphate + GTP + H(+) = adenosylcob(III)inamide-GDP + diphosphate [RHEA:22712]
  adenosylcob(III)inamide + ATP = adenosylcob(III)inamide phosphate + ADP + H(+) [RHEA:15769]
  adenosylcob(III)inamide + GTP = adenosylcob(III)inamide phosphate + GDP + H(+) [RHEA:15765]
Step 7 of 7: adenosylcobinamide-GDP ribazoletransferase (EC 2.7.8.26). Genes: cobS (A6A40_09870, A0A160JGU2)
  alpha-ribazole + adenosylcob(III)inamide-GDP = adenosylcob(III)alamin + GMP + H(+) [RHEA:16049]
  alpha-ribazole 5'-phosphate + adenosylcob(III)inamide-GDP = adenosylcob(III)alamin 5'-phosphate + GMP + H(+) [RHEA:23560]

Not placed at a step:
Member: threonine-phosphate decarboxylase (EC 4.1.1.81). Genes: A6A40_24750 (A0A2R4VUY5)
  O-phospho-L-threonine + H(+) = (R)-1-aminopropan-2-yl phosphate + CO2 [RHEA:11492]
Other members. Genes: cobD (A6A40_02420, A0A160JDQ3), cobQ (A6A40_05630, A0A160JF50), cobD (A6A40_24755, A0A2R4VV44), A6A40_26625 (A0A2R4VVS7), A6A40_26610 (A0A2R4VVV3), cobJ (A6A40_26620, A0A2R4VVW4), cobM (A6A40_26600, A0A2R4VVW7), A6A40_26630 (A0A2R4VVX1), A6A40_26615 (A0A2R4VWA3)
